Organism: Massilia forsythiae. Proteins placed by automatic annotation (unreviewed entries).

Other members. Genes: acpP (HH212_16860, A0A7Z2ZTE2)

Pathway: KDO(2)-lipid A biosynthesis (glycolipid biosynthesis) in Massilia forsythiae.
